A6HDR2
Organism: Rattus norvegicus (translated from human by orthology)
Evidence: text mining, prediction, high-throughput screens or automatic expansion of pathway diagrams; not curated as such by hand
Identifier: A6HDR2

Text-mined or predicted regulation:
- Transcription factors without a cited paper, each regulates transcription of A6HDR2: A0A8I5ZMQ8 [PAZAR, DoRothEA confidence D]